Organism: Gossypium australe. Proteins placed by automatic annotation (unreviewed entries).

Member: UDP-N-acetylmuramate dehydrogenase (EC 1.3.1.98). Genes: EPI10_013628 (A0A5B6UYL8)
  UDP-N-acetyl-alpha-D-muramate + NADP(+) = UDP-N-acetyl-3-O-(1-carboxyvinyl)-alpha-D-glucosamine + NADPH + H(+) [RHEA:12248]
Other members. Genes: EPI10_002833 (A0A5B6VFK8)

Pathway: peptidoglycan biosynthesis (cell wall biogenesis) in Gossypium australe.
